Escherichia coli 111
====================

Carbohydrate-active enzymes of this genome, by CAZy family (locus or protein name [GenBank protein]).
Taxonomy ID: 562
Lineage: cellular organisms; Bacteria; Pseudomonadati; Pseudomonadota; Gammaproteobacteria; Enterobacterales; Enterobacteriaceae; Escherichia
Glycoside Hydrolases (GH) in 55 proteins; GlycosylTransferases (GT) in 47 proteins; Carbohydrate Esterases (CE) in 6 proteins; Carbohydrate-Binding Modules (CBM) in 8 proteins

GH1 (2): C9E40_06070 [QCN45806.1]; C9E40_05020 [QCN41470.1]
GH2 (2): C9E40_03990 [QCN41293.1]; C9E40_23705 (LacZ) [QCN44757.1]
GH3 (2): C9E40_17400 [QCN43653.1]; C9E40_09145 [QCN42220.1]
GH4 (3): C9E40_27275 [QCN45393.1]; C9E40_00320 [QCN40622.1]; C9E40_12240 [QCN42752.1]
GH8 (1): C9E40_01475 [QCN40833.1]
GH13 (5): C9E40_15235 (fragment) [QCN43274.1]; C9E40_11030 [QCN42538.1]; C9E40_26605 (TreC) [QCN45273.1]; C9E40_01215 [QCN40787.1]; C9E40_15240 (fragment) [QCN43275.1]
GH23 (4): C9E40_25880 [QCN45147.1]; C9E40_16330 [QCN43459.1]; C9E40_06915 [QCN41807.1]; C9E40_04650 [QCN41401.1]
GH23+CBM50+CBM50 (1): C9E40_24685 [QCN44929.1]
GH24 (12): C9E40_19865 [QCN44076.1]; C9E40_09420 [QCN42270.1]; C9E40_10635 [QCN42468.1]; C9E40_14830 [QCN43204.1]; C9E40_06500 (fragment) [QCN41737.1]; C9E40_13265 [QCN42933.1]; C9E40_17145 [QCN43607.1]; C9E40_21325 [QCN44336.1]; C9E40_18855 [QCN43895.1]; C9E40_19295 [QCN43971.1]; C9E40_13635 [QCN42992.1]; C9E40_15775 [QCN43368.1]
GH25 (1): C9E40_09715 [QCN42322.1]
GH31 (2): C9E40_28685 [QCN45645.1]; C9E40_00780 [QCN40705.1]
GH32 (1): C9E40_07905 [QCN41988.1]
GH37 (1): C9E40_01545 (TreF) [QCN40844.1]
GH63 (1): C9E40_03970 [QCN41289.1]
GH65 (1): C9E40_15200 [QCN43268.1]
GH73 (1): C9E40_17535 (FlgJ) [QCN43680.1]
GH77 (1): C9E40_02305 [QCN40990.1]
GH102 (1): C9E40_05575 [QCN41568.1]
GH103 (1): C9E40_06145 [QCN41674.1]
GH104 (1): C9E40_16680 [QCN43521.1]
GH127 (1): C9E40_01185 [QCN40781.1]
GH186 (2): C9E40_17700 (MdoG) [QCN45916.1]; C9E40_14485 (MdoD) [QCN43143.1]
GHnc (4): C9E40_05350 [QCN41529.1]; C9E40_00560 (EtgA) [QCN40666.1]; C9E40_01220 [QCN40788.1]; C9E40_17455 [QCN43664.1]
GT1 (1): C9E40_17990 [QCN43754.1]
GT2 (10): C9E40_10035 [QCN42382.1]; C9E40_08450 [QCN42091.1]; C9E40_01465 (BcsA) [QCN40831.1]; C9E40_00980 [QCN40743.1]; C9E40_09950 [QCN42365.1]; C9E40_09930 [QCN42361.1]; C9E40_01925 [QCN40915.1]; C9E40_18535 (PgaC) [QCN43841.1]; C9E40_10025 [QCN42380.1]; C9E40_17695 [QCN43710.1]
GT4 (6): C9E40_00915 [QCN40730.1]; C9E40_29505 [QCN46031.1]; C9E40_10050 [QCN42384.1]; C9E40_00940 [QCN40735.1]; C9E40_10005 (WcaL) [QCN42376.1]; C9E40_09975 (WcaI) [QCN42370.1]
GT5 (1): C9E40_02225 [QCN40974.1]
GT8 (2): C9E40_00935 [QCN40734.1]; C9E40_00925 [QCN40732.1]
GT9 (3): C9E40_00910 [QCN40729.1]; C9E40_00955 [QCN40738.1]; C9E40_00950 [QCN40737.1]
GT19 (1): C9E40_24835 [QCN44951.1]
GT20 (1): C9E40_11350 [QCN42590.1]
GT26 (1): C9E40_29135 [QCN45719.1]
GT28 (1): C9E40_25330 (MurG) [QCN45047.1]
GT30 (1): C9E40_00905 [QCN40728.1]
GT35 (2): C9E40_02300 [QCN40989.1]; C9E40_02230 [QCN40975.1]
GT44 (3): C9E40_29920 (ToxB) [QCN46094.1]; C9E40_04530 (fragment) [QCN41386.1]; C9E40_04535 [QCN41387.1]
GT51 (4): C9E40_25010 (MrcB) [QCN44985.1]; C9E40_03295 [QCN41169.1]; C9E40_07115 [QCN41847.1]; C9E40_02425 [QCN41012.1]
GT56 (1): C9E40_29145 [QCN45721.1]
GT83 (1): C9E40_08435 [QCN42088.1]
GT119 (2): C9E40_22195 [QCN44480.1]; C9E40_25335 [QCN45048.1]
GT120 (1): C9E40_29140 [QCN45720.1]
GT121 (1): C9E40_00945 [QCN40736.1]
GTnc (4): C9E40_22610 (NfrB) [QCN44557.1]; C9E40_09940 (WcaC) [QCN42363.1]; C9E40_21195 [QCN44314.1]; C9E40_04550 (NleB) [QCN41389.1]
CE4+GH153 (1): C9E40_18530 [QCN43840.1]
CE8 (1): C9E40_21445 [QCN44355.1]
CE9 (2): C9E40_03675 (NagA) [QCN41238.1]; C9E40_21995 [QCN44452.1]
CE11 (1): C9E40_25300 (LpxC) [QCN45041.1]
CEnc (1): C9E40_26345 [QCN45993.1]
CBM34+GH13 (1): C9E40_23395 [QCN44701.1]
CBM48+GH13 (2): C9E40_02210 [QCN40971.1]; C9E40_02215 [QCN40972.1]
CBM50 (4): C9E40_06340 [QCN41708.1]; C9E40_05210 [QCN41505.1]; C9E40_11550 [QCN42627.1]; C9E40_05950 [QCN41640.1]